Organism: Physcomitrium patens
Source: MapMan bin assignment (MapMan store resource 542)

Genes assigned to this bin (3):
- pp3c18_10040v3.1
- pp3c19_18770v3.1
- pp3c1_36530v3.1

MapMan bin: Protein homeostasis > proteolysis > serine-type peptidase activities > S8-class protease (subtilisin) families > protease (SBT1)
Identifier: 19.4.2.1.1
Parent bin: Protein homeostasis > proteolysis > serine-type peptidase activities > S8-class protease (subtilisin) families
